Chorismate biosynthesis in Janthinobacterium psychrotolerans

Class: Metabolic intermediate biosynthesis. Proteins placed by automatic annotation (unreviewed entries).

Sub-pathway: chorismate from D-erythrose 4-phosphate and phosphoenolpyruvate
Step 1 of 7: 3-deoxy-7-phosphoheptulonate synthase (EC 2.5.1.54). Genes: ASR47_1003272 (A0A1A7BYQ0), ASR47_101342 (A0A1A7C2M8)
  D-erythrose 4-phosphate + phosphoenolpyruvate + H2O = 7-phospho-2-dehydro-3-deoxy-D-arabino-heptonate + phosphate [RHEA:14717]
Step 2 of 7: 3-dehydroquinate synthase (EC 4.2.3.4); shikimate kinase (EC 2.7.1.71). Genes: aroK (ASR47_1002175, A0A1A7BYD1)
  7-phospho-2-dehydro-3-deoxy-D-arabino-heptonate = 3-dehydroquinate + phosphate [RHEA:21968]
  shikimate + ATP = 3-phosphoshikimate + ADP + H(+) [RHEA:13121]
Step 3 of 7: 3-dehydroquinate dehydratase (EC 4.2.1.10). Genes: qutE (ASR47_1003153, A0A1A7BZI0)
  3-dehydroquinate = 3-dehydroshikimate + H2O [RHEA:21096]
Step 4 of 7: shikimate dehydrogenase (NADP(+)) (EC 1.1.1.25). Genes: aroE (ASR47_1003161, A0A1A7BVB0)
  shikimate + NADP(+) = 3-dehydroshikimate + NADPH + H(+) [RHEA:17737]
Step 6 of 7: 3-phosphoshikimate 1-carboxyvinyltransferase (EC 2.5.1.19). Genes: aroA (ASR47_100945, A0A1A7BZX3)
  3-phosphoshikimate + phosphoenolpyruvate = 5-O-(1-carboxyvinyl)-3-phosphoshikimate + phosphate [RHEA:21256]
Step 7 of 7: chorismate synthase (EC 4.2.3.5). Genes: aroC (ASR47_100588, A0A1A7BZE8)
  5-O-(1-carboxyvinyl)-3-phosphoshikimate = chorismate + phosphate [RHEA:21020]
